# Pseudomonas putida TS312

Carbohydrate-active enzymes of this genome, by CAZy family (locus or protein name [GenBank protein]).
Taxonomy ID: 303
Lineage: cellular organisms; Bacteria; Pseudomonadati; Pseudomonadota; Gammaproteobacteria; Pseudomonadales; Pseudomonadaceae; Pseudomonas; group; Pseudomonas putida
Glycoside Hydrolases (GH) in 32 proteins; GlycosylTransferases (GT) in 50 proteins; Polysaccharide Lyases (PL) in 2 proteins; Carbohydrate Esterases (CE) in 2 proteins; Carbohydrate-Binding Modules (CBM) in 7 proteins

GH3
  PPTS312_20960 (NagZ) [BBU44181.1]
  PPTS312_45070 [BBU46592.1]
GH13
  PPTS312_37500 (GlgE) (fragment) [BBU45835.1]
  PPTS312_37490 [BBU45834.1]
  PPTS312_32030 [BBU45288.1]
  PPTS312_37440 [BBU45829.1]
GH15
  PPTS312_37370 [BBU45822.1]
  PPTS312_44310 [BBU46516.1]
GH17
  PPTS312_17690 (NdvC) [BBU43854.1]
GH17+GT2
  PPTS312_16160 (Ndvb_1) [BBU43701.1]
GH23
  PPTS312_22460 [BBU44331.1]
  PPTS312_15120 (MltF) [BBU43597.1]
  PPTS312_20820 [BBU44167.1]
  PPTS312_28550 [BBU44940.1]
GH23+CBM50+CBM50
  PPTS312_38330 [BBU45918.1]
GH28
  PPTS312_36720 (PehX) [BBU45757.1]
GH50
  PPTS312_43390 [BBU46424.1]
GH73
  PPTS312_40580 (FlgJ) [BBU46143.1]
GH77
  PPTS312_37430 [BBU45828.1]
GH102
  PPTS312_00720 [BBU42157.1]
GH103
  PPTS312_49460 (MltB) [BBU47031.1]
  PPTS312_49390 [BBU47024.1]
GH148
  PPTS312_30880 [BBU45173.1]
GH186
  PPTS312_01280 (OpgG) [BBU42213.1]
GHnc
  PPTS312_48810 [BBU46966.1]
  PPTS312_19440 [BBU44029.1]
  PPTS312_49450 [BBU47030.1]
GT2
  PPTS312_40500 [BBU46135.1]
  PPTS312_01270 (OpgH) [BBU42212.1]
  PPTS312_30780 [BBU45163.1]
  PPTS312_30830 [BBU45168.1]
  PPTS312_40540 [BBU46139.1]
  PPTS312_46630 [BBU46748.1]
  PPTS312_27010 [BBU44786.1]
  PPTS312_30810 [BBU45166.1]
GT2+GT2+GTnc
  PPTS312_40550 [BBU46140.1]
GT4
  PPTS312_00360 (fragment) [BBU42121.1]
  PPTS312_50740 [BBU47159.1]
  PPTS312_18190 [BBU43904.1]
  PPTS312_30790 [BBU45164.1]
  PPTS312_18310 [BBU43916.1]
  PPTS312_50790 [BBU47164.1]
  PPTS312_18300 [BBU43915.1]
  PPTS312_45430 [BBU46628.1]
  PPTS312_08320 [BBU42917.1]
  PPTS312_00290 (fragment) [BBU42114.1]
  PPTS312_12970 [BBU43382.1]
  PPTS312_20750 [BBU44160.1]
  PPTS312_00300 (fragment) [BBU42115.1]
  PPTS312_00370 (fragment) [BBU42122.1]
  PPTS312_18180 (fragment) [BBU43903.1]
  PPTS312_18340 [BBU43919.1]
GT5
  PPTS312_37410 (GlgA) [BBU45826.1]
GT9
  PPTS312_08310 (WaaC) [BBU42916.1]
  PPTS312_08300 [BBU42915.1]
GT19
  PPTS312_16400 (LpxB) [BBU43725.1]
GT26
  PPTS312_30770 [BBU45162.1]
GT28
  PPTS312_46090 (MurG) [BBU46694.1]
GT30
  PPTS312_50640 (KdtA) [BBU47149.1]
  PPTS312_00060 (fragment) [BBU42091.1]
  PPTS312_00040 (fragment) [BBU42089.1]
  PPTS312_00050 (fragment) [BBU42090.1]
GT35
  PPTS312_01430 [BBU42228.1]
GT51
  PPTS312_47800 [BBU46865.1]
  PPTS312_02060 (MtgA) [BBU42291.1]
  PPTS312_10640 [BBU43149.1]
  PPTS312_01830 [BBU42268.1]
GT73
  PPTS312_31510 [BBU45236.1]
GT84+GH189+GH94
  PPTS312_31070 (Ndvb_2) [BBU45192.1]
GT104
  PPTS312_18780 [BBU43963.1]
GT119
  PPTS312_46100 (FtsW) [BBU46695.1]
  PPTS312_49470 [BBU47032.1]
GT121
  PPTS312_50720 [BBU47157.1]
GTnc
  PPTS312_50760 [BBU47161.1]
  PPTS312_18170 [BBU43902.1]
PL5
  PPTS312_46690 (AlgL) [BBU46754.1]
PL7
  PPTS312_34650 [BBU45550.1]
CE4
  PPTS312_39620 [BBU46047.1]
CE11
  PPTS312_46030 (LpxC) [BBU46688.1]
CBM48+GH13
  PPTS312_37460 [BBU45831.1]
  PPTS312_37480 (GlgB) [BBU45833.1]
  PPTS312_37420 [BBU45827.1]
CBM50
  PPTS312_07370 [BBU42822.1]
  PPTS312_50370 [BBU47122.1]
  PPTS312_16570 [BBU43742.1]